phaeogem Chordaria linearis: i antigen and I antigen biosynthesis
Organism: Chordaria linearis
3 reactions and 2 genes.

- UDP-α-D-galactose + an N-acetyl-β-D-glucosaminyl-R -> a type 2 histo-blood group antigen precursor disaccharide + H+ + UDP in the cytosol. GalT, encoded by (C_linearis_contig15_3188_1) or (C_linearis_contig54_12332_1).
- UDP-α-D-galactose + an N-acetyl-β-D-glucosaminyl-(1,3)-β-D-galactosyl-(1,4)-N-acetyl-β-D-glucosaminyl-R -> an i antigen + H+ + UDP in the cytosol. RXN-15276, encoded by (C_linearis_contig15_3188_1) or (C_linearis_contig54_12332_1).
- UDP-α-D-galactose + a β-D-Gal-(1→4)-β-D-GlcNAc-(1→3)-[β-D-GlcNAc-(1→6)]-β-D-Gal-(1→4)-β-D-GlcNAc-R -> an I antigen + H+ + UDP in the cytosol. RXN-15278, encoded by (C_linearis_contig15_3188_1) or (C_linearis_contig54_12332_1).

Genes: C_linearis_contig15_3188_1, C_linearis_contig54_12332_1